L-leucine biosynthesis in Centipeda flueggei ATCC 43531

Class: Amino-acid biosynthesis. Proteins placed by automatic annotation (unreviewed entries).

Sub-pathway: L-leucine from 3-methyl-2-oxobutanoate
Step 1 of 4: 2-isopropylmalate synthase (EC 2.3.3.13). Genes: leuA (HMPREF0908_1077, C4V3I3)
  3-methyl-2-oxobutanoate + acetyl-CoA + H2O = (2S)-2-isopropylmalate + CoA + H(+) [RHEA:21524]
Step 2 of 4: 3-isopropylmalate dehydratase (EC 4.2.1.33). Genes: leuD (HMPREF0908_1446, C4V4K2), leuC (HMPREF0908_1447, C4V4K3)
  (2R,3S)-3-isopropylmalate = (2S)-2-isopropylmalate [RHEA:32287]
Step 3 of 4: 3-isopropylmalate dehydrogenase (EC 1.1.1.85). Genes: leuB (HMPREF0908_1445, C4V4K1)
  (2R,3S)-3-isopropylmalate + NAD(+) = 4-methyl-2-oxopentanoate + CO2 + NADH [RHEA:32271]
Step 4 of 4: branched-chain-amino-acid transaminase (EC 2.6.1.42). Genes: ilvE (HMPREF0908_1367, C4V4C3)
  L-leucine + 2-oxoglutarate = 4-methyl-2-oxopentanoate + L-glutamate [RHEA:18321]
  L-valine + 2-oxoglutarate = 3-methyl-2-oxobutanoate + L-glutamate [RHEA:24813]
  L-isoleucine + 2-oxoglutarate = (S)-3-methyl-2-oxopentanoate + L-glutamate [RHEA:24801]
